L-serine biosynthesis in Pseudooceanicola lipolyticus

Class: Amino-acid biosynthesis. Proteins placed by automatic annotation (unreviewed entries).

Sub-pathway: L-serine from 3-phospho-D-glycerate
Step 1 of 3: phosphoglycerate dehydrogenase (EC 1.1.1.95). Genes: CVM52_09070 (A0A2M8J2J7)
  (2R)-3-phosphoglycerate + NAD(+) = 3-phosphooxypyruvate + NADH + H(+) [RHEA:12641]
Step 2 of 3: phosphoserine transaminase (EC 2.6.1.52). Genes: CVM52_09065 (A0A2M8J2K1)
  O-phospho-L-serine + 2-oxoglutarate = 3-phosphooxypyruvate + L-glutamate [RHEA:14329]
Step 3 of 3: phosphoserine phosphatase (EC 3.1.3.3). Genes: serB (CVM52_09055, A0A2M8J2N8)
  O-phospho-L-serine + H2O = L-serine + phosphate [RHEA:21208]
  O-phospho-D-serine + H2O = D-serine + phosphate [RHEA:24873]
